# Enzyme classification > EC_2 transferases > EC_2.4 glycosyltransferase

Organism: Cenchrus purpureus
Source: MapMan bin assignment (PLAZA 5.0)

Genes assigned to this bin (604):
GWHGAORA000207, GWHGAORA000237, GWHGAORA001084, GWHGAORA001098, GWHGAORA001370, GWHGAORA001379, GWHGAORA001380, GWHGAORA001535, GWHGAORA001536, GWHGAORA001581, GWHGAORA001604, GWHGAORA001613, GWHGAORA001735, GWHGAORA001759, GWHGAORA001785, GWHGAORA001789, GWHGAORA001794, GWHGAORA001909, GWHGAORA002060, GWHGAORA002573, GWHGAORA003443, GWHGAORA003446, GWHGAORA003447, GWHGAORA003449, GWHGAORA003465,
GWHGAORA003466, GWHGAORA003657, GWHGAORA003658, GWHGAORA003659, GWHGAORA003661, GWHGAORA003798, GWHGAORA003816, GWHGAORA004123, GWHGAORA004233, GWHGAORA004244, GWHGAORA004245, GWHGAORA004270, GWHGAORA004271, GWHGAORA004272, GWHGAORA004854, GWHGAORA004864, GWHGAORA004963, GWHGAORA005521, GWHGAORA005522, GWHGAORA005523, GWHGAORA005828, GWHGAORA005835, GWHGAORA005861, GWHGAORA005952, GWHGAORA006232,
GWHGAORA006293, GWHGAORA006606, GWHGAORA006666, GWHGAORA006667, GWHGAORA006801, GWHGAORA006870, GWHGAORA007002, GWHGAORA007003, GWHGAORA007004, GWHGAORA007005, GWHGAORA007008, GWHGAORA007009, GWHGAORA007010, GWHGAORA007093, GWHGAORA007094, GWHGAORA007096, GWHGAORA007098, GWHGAORA007536, GWHGAORA007537, GWHGAORA007538, GWHGAORA007540, GWHGAORA007541, GWHGAORA007542, GWHGAORA007977, GWHGAORA008203,
GWHGAORA008205, GWHGAORA008208, GWHGAORA008244, GWHGAORA008246, GWHGAORA008440, GWHGAORA008448, GWHGAORA008450, GWHGAORA008597, GWHGAORA008954, GWHGAORA009028, GWHGAORA009096, GWHGAORA009100, GWHGAORA009102, GWHGAORA009103, GWHGAORA009104, GWHGAORA009105, GWHGAORA009106, GWHGAORA009107, GWHGAORA009109, GWHGAORA009110, GWHGAORA009293, GWHGAORA009294, GWHGAORA009296, GWHGAORA009298, GWHGAORA009692,
GWHGAORA009693, GWHGAORA009697, GWHGAORA009704, GWHGAORA009904, GWHGAORA009985, GWHGAORA009989, GWHGAORA010039, GWHGAORA010216, GWHGAORA010330, GWHGAORA010383, GWHGAORA010448, GWHGAORA010459, GWHGAORA011047, GWHGAORA011144, GWHGAORA012412, GWHGAORA012429, GWHGAORA012456, GWHGAORA012544, GWHGAORA012545, GWHGAORA012553, GWHGAORA012554, GWHGAORA012555, GWHGAORA012557, GWHGAORA012558, GWHGAORA012560,
GWHGAORA012562, GWHGAORA012565, GWHGAORA012571, GWHGAORA012572, GWHGAORA012574, GWHGAORA012575, GWHGAORA012577, GWHGAORA012580, GWHGAORA012805, GWHGAORA012974, GWHGAORA012986, GWHGAORA013840, GWHGAORA013841, GWHGAORA013928, GWHGAORA014376, GWHGAORA015023, GWHGAORA015039, GWHGAORA015128, GWHGAORA015154, GWHGAORA015217, GWHGAORA015303, GWHGAORA015644, GWHGAORA015646, GWHGAORA015680, GWHGAORA015797,
GWHGAORA015798, GWHGAORA015799, GWHGAORA015800, GWHGAORA016026, GWHGAORA016027, GWHGAORA016028, GWHGAORA016029, GWHGAORA016057, GWHGAORA016162, GWHGAORA016164, GWHGAORA016204, GWHGAORA016206, GWHGAORA016209, GWHGAORA016473, GWHGAORA016553, GWHGAORA016570, GWHGAORA016577, GWHGAORA016578, GWHGAORA016658, GWHGAORA016674, GWHGAORA016676, GWHGAORA016766, GWHGAORA016791, GWHGAORA016868, GWHGAORA016869,
GWHGAORA016870, GWHGAORA016894, GWHGAORA016895, GWHGAORA016896, GWHGAORA017003, GWHGAORA017018, GWHGAORA017019, GWHGAORA017046, GWHGAORA017048, GWHGAORA017049, GWHGAORA017244, GWHGAORA017247, GWHGAORA017260, GWHGAORA017806, GWHGAORA017807, GWHGAORA017809, GWHGAORA018123, GWHGAORA018154, GWHGAORA018222, GWHGAORA018865, GWHGAORA018883, GWHGAORA018910, GWHGAORA019221, GWHGAORA019227, GWHGAORA019260,
GWHGAORA019268, GWHGAORA019319, GWHGAORA019469, GWHGAORA019574, GWHGAORA019600, GWHGAORA019679, GWHGAORA019680, GWHGAORA019681, GWHGAORA019682, GWHGAORA019683, GWHGAORA019688, GWHGAORA019689, GWHGAORA019690, GWHGAORA019691, GWHGAORA019692, GWHGAORA019693, GWHGAORA020114, GWHGAORA020115, GWHGAORA020129, GWHGAORA020130, GWHGAORA020343, GWHGAORA021229, GWHGAORA021259, GWHGAORA021541, GWHGAORA021542,
GWHGAORA021543, GWHGAORA021544, GWHGAORA021736, GWHGAORA021875, GWHGAORA021876, GWHGAORA021881, GWHGAORA022130, GWHGAORA022160, GWHGAORA022190, GWHGAORA022197, GWHGAORA022198, GWHGAORA022199, GWHGAORA022200, GWHGAORA022201, GWHGAORA022202, GWHGAORA022743, GWHGAORA022744, GWHGAORA022767, GWHGAORA022768, GWHGAORA022842, GWHGAORA023329, GWHGAORA023463, GWHGAORA023467, GWHGAORA023468, GWHGAORA023471,
GWHGAORA023472, GWHGAORA023703, GWHGAORA024110, GWHGAORA024136, GWHGAORA024138, GWHGAORA024139, GWHGAORA024190, GWHGAORA024236, GWHGAORA024589, GWHGAORA024894, GWHGAORA025112, GWHGAORA025324, GWHGAORA025325, GWHGAORA025326, GWHGAORA026220, GWHGAORA026669, GWHGAORA026700, GWHGAORA026883, GWHGAORA027465, GWHGAORA027466, GWHGAORA027501, GWHGAORA027692, GWHGAORA028433, GWHGAORA028526, GWHGAORA028592,
GWHGAORA028750, GWHGAORA028977, GWHGAORA028978, GWHGAORA028979, GWHGAORA028980, GWHGAORA029441, GWHGAORA029479, GWHGAORA029631, GWHGAORA029634, GWHGAORA029643, GWHGAORA029645, GWHGAORA029761, GWHGAORA030314, GWHGAORA030815, GWHGAORA030816, GWHGAORA031234, GWHGAORA031242, GWHGAORA031244, GWHGAORA031249, GWHGAORA031250, GWHGAORA031251, GWHGAORA031592, GWHGAORA031637, GWHGAORA031649, GWHGAORA031674,
GWHGAORA031676, GWHGAORA031677, GWHGAORA031678, GWHGAORA031691, GWHGAORA031693, GWHGAORA031694, GWHGAORA031695, GWHGAORA031696, GWHGAORA031698, GWHGAORA031701, GWHGAORA031717, GWHGAORA031733, GWHGAORA031960, GWHGAORA032041, GWHGAORA032042, GWHGAORA032096, GWHGAORA032295, GWHGAORA032296, GWHGAORA032375, GWHGAORA032395, GWHGAORA032396, GWHGAORA032398, GWHGAORA032399, GWHGAORA032400, GWHGAORA032523,
GWHGAORA033215, GWHGAORA033623, GWHGAORA033624, GWHGAORA033672, GWHGAORA033675, GWHGAORA033676, GWHGAORA033677, GWHGAORA033810, GWHGAORA033811, GWHGAORA033838, GWHGAORA033839, GWHGAORA033870, GWHGAORA035054, GWHGAORA035106, GWHGAORA035843, GWHGAORA035850, GWHGAORA035852, GWHGAORA035957, GWHGAORA036070, GWHGAORA036150, GWHGAORA036168, GWHGAORA036169, GWHGAORA036172, GWHGAORA036174, GWHGAORA036175,
GWHGAORA036176, GWHGAORA036178, GWHGAORA036184, GWHGAORA036185, GWHGAORA036249, GWHGAORA036275, GWHGAORA036546, GWHGAORA037523, GWHGAORA038396, GWHGAORA038440, GWHGAORA038441, GWHGAORA038442, GWHGAORA038443, GWHGAORA038444, GWHGAORA038446, GWHGAORA038517, GWHGAORA038601, GWHGAORA038602, GWHGAORA038603, GWHGAORA038618, GWHGAORA038619, GWHGAORA038620, GWHGAORA038759, GWHGAORA039179, GWHGAORA039191,
GWHGAORA039192, GWHGAORA039193, GWHGAORA039775, GWHGAORA039776, GWHGAORA039898, GWHGAORA040453, GWHGAORA040455, GWHGAORA040456, GWHGAORA041092, GWHGAORA041124, GWHGAORA041125, GWHGAORA041135, GWHGAORA041136, GWHGAORA041256, GWHGAORA041291, GWHGAORA041683, GWHGAORA041752, GWHGAORA043434, GWHGAORA043435, GWHGAORA043974, GWHGAORA043975, GWHGAORA043976, GWHGAORA043977, GWHGAORA043978, GWHGAORA044074,
GWHGAORA044379, GWHGAORA044380, GWHGAORA044381, GWHGAORA044480, GWHGAORA044485, GWHGAORA044685, GWHGAORA044689, GWHGAORA044709, GWHGAORA044710, GWHGAORA044712, GWHGAORA044713, GWHGAORA044715, GWHGAORA044716, GWHGAORA044717, GWHGAORA044718, GWHGAORA044719, GWHGAORA044720, GWHGAORA044722, GWHGAORA044749, GWHGAORA044817, GWHGAORA045189, GWHGAORA045191, GWHGAORA045192, GWHGAORA045200, GWHGAORA045201,
GWHGAORA045269, GWHGAORA045270, GWHGAORA045321, GWHGAORA045424, GWHGAORA045547, GWHGAORA046085, GWHGAORA046437, GWHGAORA046608, GWHGAORA046821, GWHGAORA047024, GWHGAORA047025, GWHGAORA047029, GWHGAORA047157, GWHGAORA047158, GWHGAORA047159, GWHGAORA047161, GWHGAORA047162, GWHGAORA047163, GWHGAORA047164, GWHGAORA047165, GWHGAORA047166, GWHGAORA047167, GWHGAORA047175, GWHGAORA047190, GWHGAORA047276,
GWHGAORA047319, GWHGAORA047414, GWHGAORA047775, GWHGAORA047790, GWHGAORA047791, GWHGAORA047792, GWHGAORA047966, GWHGAORA048262, GWHGAORA048263, GWHGAORA048265, GWHGAORA048267, GWHGAORA048269, GWHGAORA048270, GWHGAORA048690, GWHGAORA048692, GWHGAORA048693, GWHGAORA048694, GWHGAORA048763, GWHGAORA048765, GWHGAORA048767, GWHGAORA048768, GWHGAORA048803, GWHGAORA048804, GWHGAORA048805, GWHGAORA048806,
GWHGAORA048807, GWHGAORA048808, GWHGAORA048809, GWHGAORA048810, GWHGAORA048811, GWHGAORA048812, GWHGAORA048813, GWHGAORA048834, GWHGAORA048878, GWHGAORA049105, GWHGAORA049106, GWHGAORA049118, GWHGAORA049180, GWHGAORA049605, GWHGAORA049921, GWHGAORA050304, GWHGAORA050305, GWHGAORA050344, GWHGAORA050345, GWHGAORA050451, GWHGAORA050494, GWHGAORA050628, GWHGAORA050868, GWHGAORA050872, GWHGAORA050873,
GWHGAORA050874, GWHGAORA050876, GWHGAORA050961, GWHGAORA051039, GWHGAORA051311, GWHGAORA051321, GWHGAORA051369, GWHGAORA051377, GWHGAORA051705, GWHGAORA051730, GWHGAORA052418, GWHGAORA052665, GWHGAORA052960, GWHGAORA053141, GWHGAORA053142, GWHGAORA053144, GWHGAORA053301, GWHGAORA053303, GWHGAORA053518, GWHGAORA053520, GWHGAORA054390, GWHGAORA054433, GWHGAORA055031, GWHGAORA055129, GWHGAORA055239,
GWHGAORA055909, GWHGAORA056117, GWHGAORA056374, GWHGAORA056452, GWHGAORA056546, GWHGAORA056548, GWHGAORA056641, GWHGAORA056667, GWHGAORA056668, GWHGAORA056680, GWHGAORA056864, GWHGAORA056868, GWHGAORA056875, GWHGAORA056877, GWHGAORA056879, GWHGAORA057019, GWHGAORA057037, GWHGAORA057435, GWHGAORA057542, GWHGAORA057545, GWHGAORA057546, GWHGAORA058052, GWHGAORA058072, GWHGAORA058073, GWHGAORA058081,
GWHGAORA058082, GWHGAORA058157, GWHGAORA058312, GWHGAORA058319, GWHGAORA058626, GWHGAORA058640, GWHGAORA058794, GWHGAORA058796, GWHGAORA058806, GWHGAORA058807, GWHGAORA058813, GWHGAORA059010, GWHGAORA059011, GWHGAORA059012, GWHGAORA059013, GWHGAORA059054, GWHGAORA059523, GWHGAORA059575, GWHGAORA059577, GWHGAORA059578, GWHGAORA059579, GWHGAORA059951, GWHGAORA060336, GWHGAORA060796, GWHGAORA060797,
GWHGAORA060798, GWHGAORA061077, GWHGAORA061537, GWHGAORA061668, GWHGAORA061842, GWHGAORA062368, GWHGAORA062369, GWHGAORA062370, GWHGAORA062381, GWHGAORA062408, GWHGAORA062986, GWHGAORA062987, GWHGAORA062988, GWHGAORA063151, GWHGAORA063274, GWHGAORA063760, GWHGAORA063761, GWHGAORA063763, GWHGAORA063766, GWHGAORA064109, GWHGAORA064579, GWHGAORA064619, GWHGAORA064621, GWHGAORA064656, GWHGAORA064659,
GWHGAORA064662, GWHGAORA064737, GWHGAORA065468, GWHGAORA065473

Identifier: 50.2.4
Parent bin: Enzyme classification > EC_2 transferases
